L-methionine biosynthesis via de novo pathway in Buttiauxella izardii

Class: Amino-acid biosynthesis. Proteins placed by automatic annotation (unreviewed entries).

Sub-pathway: L-homoserine from L-aspartate
Step 1 of 3: aspartate kinase (EC 2.7.2.4). Genes: lysC (D6029_10320, A0A3A5JSQ3)
  L-aspartate + ATP = 4-phospho-L-aspartate + ADP [RHEA:23776]
Step 1 of 3: aspartate kinase (EC 2.7.2.4); homoserine dehydrogenase (EC 1.1.1.3). Genes: D6029_21705 (A0A3A5JLG9), D6029_10970 (A0A3A5JQD5)
  L-aspartate + ATP = 4-phospho-L-aspartate + ADP [RHEA:23776]
  L-homoserine + NAD(+) = L-aspartate 4-semialdehyde + NADH + H(+) [RHEA:15757]
  L-homoserine + NADP(+) = L-aspartate 4-semialdehyde + NADPH + H(+) [RHEA:15761]
Step 2 of 3: aspartate-semialdehyde dehydrogenase (EC 1.2.1.11). Genes: asd (D6029_16545, A0A3A5JP72)
  L-aspartate 4-semialdehyde + phosphate + NADP(+) = 4-phospho-L-aspartate + NADPH + H(+) [RHEA:24284]

Sub-pathway: L-methionine from L-homocysteine (MetE route)
Step 1 of 1: 5-methyltetrahydropteroyltriglutamate--homocysteine S-methyltransferase (EC 2.1.1.14). Genes: metE (D6029_12075, A0A3A5JSE1)
  5-methyltetrahydropteroyltri-L-glutamate + L-homocysteine = tetrahydropteroyltri-L-glutamate + L-methionine [RHEA:21196]

Sub-pathway: L-methionine from L-homocysteine (MetH route)
Step 1 of 1: methionine synthase (EC 2.1.1.13). Genes: D6029_11825 (A0A3A5JQ67)
  (6S)-5-methyl-5,6,7,8-tetrahydrofolate + L-homocysteine = (6S)-5,6,7,8-tetrahydrofolate + L-methionine [RHEA:11172]

Sub-pathway: O-succinyl-L-homoserine from L-homoserine
Step 1 of 1: homoserine O-succinyltransferase (EC 2.3.1.46). Genes: metAS (D6029_11800, A0A3A5JQ36)
  L-homoserine + succinyl-CoA = O-succinyl-L-homoserine + CoA [RHEA:22008]
